L-proline degradation into L-glutamate in Seonamhaeicola aphaedonensis

Class: Amino-acid degradation. Proteins placed by automatic annotation (unreviewed entries).

Sub-pathway: L-glutamate from L-proline
Step 2 of 2: L-glutamate gamma-semialdehyde dehydrogenase (EC 1.2.1.88). Genes: DFQ02_101125 (A0A3D9HKS2)
  L-glutamate 5-semialdehyde + NAD(+) + H2O = L-glutamate + NADH + 2 H(+) [RHEA:30235]
